Glyoxylate cycle in Sedimentitalea arenosa

Class: Carbohydrate metabolism. Proteins placed by automatic annotation (unreviewed entries).

Sub-pathway: (S)-malate from isocitrate
Step 2 of 2: malate synthase (EC 2.3.3.9). Genes: glcB (JF290_00615, A0A8J7LUT2)
  glyoxylate + acetyl-CoA + H2O = (S)-malate + CoA + H(+) [RHEA:18181]
